Organism: Aquicella siphonis. Proteins placed by automatic annotation (unreviewed entries).

Sub-pathway: UDP-N-acetyl-alpha-D-glucosamine from N-acetyl-alpha-D-glucosamine 1-phosphate
Step 1 of 1: UDP-N-acetylglucosamine diphosphorylase (EC 2.7.7.23); glucosamine-1-phosphate N-acetyltransferase (EC 2.3.1.157). Genes: glmU (AQUSIP_00630, A0A5E4PEK7)
  N-acetyl-alpha-D-glucosamine 1-phosphate + UTP + H(+) = UDP-N-acetyl-alpha-D-glucosamine + diphosphate [RHEA:13509]
  alpha-D-glucosamine 1-phosphate + acetyl-CoA = N-acetyl-alpha-D-glucosamine 1-phosphate + CoA + H(+) [RHEA:13725]

Pathway: UDP-N-acetyl-alpha-D-glucosamine biosynthesis (nucleotide-sugar biosynthesis) in Aquicella siphonis.
